Organism: Mesorhizobium kowhaii. Proteins placed by automatic annotation (unreviewed entries).

Sub-pathway: (S)-dihydroorotate from bicarbonate
Step 1 of 3: carbamoyl-phosphate synthase (glutamine-hydrolyzing) (EC 6.3.5.5); glutaminase (EC 3.5.1.2). Genes: carA (B5V02_04335, A0A2W7CRM6)
  hydrogencarbonate + L-glutamine + 2 ATP + H2O = carbamoyl phosphate + L-glutamate + 2 ADP + phosphate + 2 H(+) [RHEA:18633]
  L-glutamine + H2O = L-glutamate + NH4(+) [RHEA:15889]
Step 1 of 3: carbamoyl-phosphate synthase (glutamine-hydrolyzing) (EC 6.3.5.5); carbamoyl-phosphate synthase (ammonia) (EC 6.3.4.16). Genes: carB (B5V02_04245, A0A2W7CCB8)
  hydrogencarbonate + L-glutamine + 2 ATP + H2O = carbamoyl phosphate + L-glutamate + 2 ADP + phosphate + 2 H(+) [RHEA:18633]
  hydrogencarbonate + NH4(+) + 2 ATP = carbamoyl phosphate + 2 ADP + phosphate + 2 H(+) [RHEA:18029]
Step 2 of 3: aspartate carbamoyltransferase (EC 2.1.3.2). Genes: pyrB (B5V02_23525, A0A2W7C2Y9)
  carbamoyl phosphate + L-aspartate = N-carbamoyl-L-aspartate + phosphate + H(+) [RHEA:20013]

Sub-pathway: orotate from (S)-dihydroorotate (quinone route)
Step 1 of 1: dihydroorotate dehydrogenase (quinone) (EC 1.3.5.2). Genes: pyrD (B5V02_12975, A0A2W7E1S8)
  (S)-dihydroorotate + a quinone = orotate + a quinol [RHEA:30187]

Sub-pathway: UMP from orotate
Step 1 of 2: orotate phosphoribosyltransferase (EC 2.4.2.10). Genes: pyrE (B5V02_38385, A0A2W7BUN0), pyrE (B5V02_18300, A0A2W7CTQ9)
  orotidine 5'-phosphate + diphosphate = orotate + 5-phospho-alpha-D-ribose 1-diphosphate [RHEA:10380]
Step 2 of 2: orotidine-5'-phosphate decarboxylase (EC 4.1.1.23). Genes: pyrF (B5V02_17240, A0A2W7C4E1)
  orotidine 5'-phosphate + H(+) = UMP + CO2 [RHEA:11596]

Pathway: UMP biosynthesis via de novo pathway (pyrimidine metabolism) in Mesorhizobium kowhaii.
